Organism: Streptomyces alkaliterrae. Proteins placed by automatic annotation (unreviewed entries).

Sub-pathway: carbamoyl phosphate from L-arginine
Step 1 of 2: arginine deiminase (EC 3.5.3.6). Genes: arcA (FNX44_007355, A0A5P0YMX5)
  L-arginine + H2O = L-citrulline + NH4(+) [RHEA:19597]

Pathway: L-arginine degradation via ADI pathway (amino-acid degradation) in Streptomyces alkaliterrae.
